Vesicle trafficking > post-Golgi trafficking > target membrane fusion > membrane fusion complexes > Qb-type SNARE components > membrin-group component
Lupinus albus, MapMan bin assignment (PLAZA 5.0)

Identifier: 22.3.5.1.2.2
Parent bin: Vesicle trafficking > post-Golgi trafficking > target membrane fusion > membrane fusion complexes > Qb-type SNARE components

Genes assigned to this bin (2):
- Lalb_Chr17g0348151
- Lalb_Chr10g0106501
